One subsystem of AGORA2 Fusobacterium periodonticum ATCC 33693, a genome-scale metabolic model of Fusobacterium periodonticum ATCC 33693, version 2.01: 4 reactions and 3 genes.

1. Dimethylallyltranstransferase, EC 2.5.1.1
   Dimethylallyl diphosphate + Isopentenyl diphosphate => Geranyl diphosphate + Diphosphate  (cytosol)
   Genes: unknown genes and FUSPEROL_RS12240 and unknown gene

2. Geranyltranstransferase, EC 2.5.1.10
   Geranyl diphosphate + Isopentenyl diphosphate => Farnesyl diphosphate + Diphosphate  (cytosol)
   Genes: (unknown gene and FUSPEROL_RS12240 and unknown genes or FUSPEROL_RS12240

3. Farnesyltranstransferase, EC 2.5.1.29
   Farnesyl diphosphate + Isopentenyl diphosphate => 2-trans,6-trans,10-trans-geranylgeranyl diphosphate(3-) + Diphosphate  (cytosol)
   Genes: FUSPEROL_RS03870

4. Farnesyltranstransferase (Trans, Trans, Cis-Geranylgeranyl Diphosphate-Generating), EC 2.5.1.-
   Farnesyl diphosphate + Isopentenyl diphosphate => Diphosphate + trans,trans,cis-Geranylgeranyl diphosphate  (cytosol)
   Genes: FUSPEROL_RS11670

Subsystem: Cholesterol metabolism